# Sphingolipid metabolism - Phocoena sinus (vaquita)
KEGG pathway psiu00600
Organism: Phocoena sinus (vaquita) (Eukaryotes > Animals > Mammals > Artiodactyla)
Derived from the reference map by orthology, which does not show that the pathway is active here.
Class: Metabolism > Lipid metabolism

Sphingosine biosynthesis (module M00099, complete in this genome):
1) Palmitoyl-CoA => 3-Dehydrosphinganine. Palmitoyl-CoA + L-Serine <=> 3-Dehydrosphinganine + CoA + CO2 (R01281, EC 2.3.1.50). Catalysed by serine palmitoyltransferase: SPTLC2 (116748709), SPTLC1 (116755775), SPTLC3 (116739486).
2) 3-Dehydrosphinganine => Sphinganine. Sphinganine + NADP+ <=> 3-Dehydrosphinganine + NADPH + H+ (R02978, EC 1.1.1.102). Catalysed by 3-dehydrosphinganine reductase: KDSR (116738980).
3) Sphinganine => Dihydroceramide. Acyl-CoA + Sphinganine <=> CoA + Dihydroceramide (R06517, EC 2.3.1.291, 2.3.1.297, 2.3.1.298, 2.3.1.299). Catalysed by sphingoid base N-stearoyltransferase: CERS1 (116750406); sphingoid base N-palmitoyltransferase: CERS5 (116760255), CERS6 (116756288); very-long-chain ceramide synthase: CERS4 (116751347), CERS2 (116752069); very-long-chain ceramide synthase / ultra-long-chain ceramide synthase: CERS3 (116749338).
4) Dihydroceramide => N-Acylsphingosine. Dihydroceramide + 2 Ferrocytochrome b5 + Oxygen + 2 H+ <=> N-Acylsphingosine + 2 Ferricytochrome b5 + 2 H2O (R06519, EC 1.14.19.17). Catalysed by sphingolipid 4-desaturase/C4-monooxygenase: DEGS2 (116748468), DEGS1 (116757512).
5) N-Acylsphingosine => Sphingosine. N-Acylsphingosine + H2O <=> Fatty acid + Sphingosine (R01494, EC 3.5.1.23). Catalysed by alkaline ceramidase: ACER2 (116756125), ACER1 (116752318); acid ceramidase: ASAH1 (116746719); neutral ceramidase: ASAH2 (116742049).

Lactosylceramide biosynthesis (module M00066, complete in this genome):
1) N-Acylsphingosine => Glucosylceramide. UDP-glucose + N-Acylsphingosine <=> UDP + Glucosylceramide (R01497, EC 2.4.1.80). Catalysed by ceramide glucosyltransferase: UGCG (116755698).
2) Glucosylceramide => Lactosylceramide. Glucosylceramide + UDP-alpha-D-galactose <=> Lactosylceramide + UDP (R03354, EC 2.4.1.274). Catalysed by beta-1,4-galactosyltransferase 6: B4GALT6 (116739283); beta-1,4-galactosyltransferase 5: B4GALT5 (116739917), 116756886.

Sphingosine degradation (module M00100, complete in this genome):
1) Sphingosine => Sphingosine 1-phosphate. Sphingosine + ATP <=> Sphingosine 1-phosphate + ADP (R01926, EC 2.7.1.91). Catalysed by sphingosine kinase: SPHK1 (116746005), SPHK2 (116743941).
2) Sphingosine 1-phosphate => Ethanolamine phosphate. Sphingosine 1-phosphate <=> Ethanolamine phosphate + Hexadecenal (R06516, EC 4.1.2.27). Catalysed by sphinganine-1-phosphate aldolase: SGPL1 (116741252).

Sulfoglycolipids biosynthesis, ceramide/1-alkyl-2-acylglycerol => sulfatide/seminolipid (module M00067, complete in this genome):
1) N-Acylsphingosine => Galactosylceramide. UDP-alpha-D-galactose + N-Acylsphingosine <=> UDP + Galactosylceramide (R01500, EC 2.4.1.47). Catalysed by ceramide galactosyltransferase: UGT8 (116754771).
2) Galactosylceramide => Sulfatide. 3'-Phosphoadenylyl sulfate + Galactosylceramide <=> Adenosine 3',5'-bisphosphate + Sulfatide (R04017, EC 2.8.2.11). Catalysed by galactosylceramide sulfotransferase: GAL3ST1 (116738900).
3) New starting compound: 1-Alkyl-2-acylglycerol => Galactosyl-1-alkyl-2-acylglycerol. 1-Alkyl-2-acylglycerol + UDP-alpha-D-galactose <=> Galactosyl-1-alkyl-2-acylglycerol + UDP (R10804, EC 2.4.1.47). Catalysed by ceramide galactosyltransferase: UGT8.
4) Galactosyl-1-alkyl-2-acylglycerol => Seminolipid. 3'-Phosphoadenylyl sulfate + Galactosyl-1-alkyl-2-acylglycerol <=> Adenosine 3',5'-bisphosphate + Seminolipid (R10805, EC 2.8.2.11). Catalysed by galactosylceramide sulfotransferase: GAL3ST1.

Further reactions:
* Dihydroceramide => Sphinganine. Dihydroceramide + H2O <=> Fatty acid + Sphinganine (R06518, EC 3.5.1.23). Catalysed by dihydroceramidase: ACER3 (116758082); acid ceramidase: ASAH1; neutral ceramidase: ASAH2.
* Sphinganine => Sphinganine 1-phosphate. ATP + Sphinganine <=> ADP + Sphinganine 1-phosphate (R02976, EC 2.7.1.91). Catalysed by sphingosine kinase: SPHK1, SPHK2.
* Sphinganine 1-phosphate => Ethanolamine phosphate. Sphinganine 1-phosphate <=> Ethanolamine phosphate + Hexadecanal (R02464, EC 4.1.2.27). Catalysed by sphinganine-1-phosphate aldolase: SGPL1.
* Sphinganine 1-phosphate => Sphinganine. Sphinganine 1-phosphate + H2O <=> Sphinganine + Orthophosphate (R06520, EC 3.1.3.4). Catalysed by phospholipid phosphatase: 116750612, PLPP2 (116750784), PLPP1 (116750946), PLPP3 (116742259); sphingosine-1-phosphate phosphatase 1: SGPP1 (116749890); sphingosine-1-phosphate phosphotase 2: SGPP2 (116756572).
* Phytoceramide => Phytosphingosine. Phytoceramide + H2O <=> Fatty acid + Phytosphingosine (R06528, EC 3.5.1.23). Catalysed by acid ceramidase: ASAH1; neutral ceramidase: ASAH2.
* N-Acylsphingosine => Ceramide 1-phosphate. ATP + N-Acylsphingosine <=> ADP + Ceramide 1-phosphate (R01495, EC 2.7.1.138). Catalysed by ceramide kinase: CERK (116760045).
* Ceramide 1-phosphate => N-Acylsphingosine. Ceramide 1-phosphate + H2O <=> N-Acylsphingosine + Orthophosphate (R06522, EC 3.1.3.4). Catalysed by phospholipid phosphatase: 116750612, PLPP2, PLPP1, PLPP3; sphingosine-1-phosphate phosphatase 1: SGPP1; sphingosine-1-phosphate phosphotase 2: SGPP2.
* Galactosylceramide => N-Acylsphingosine. Galactosylceramide + H2O <=> D-Galactose + N-Acylsphingosine (R03617, EC 3.2.1.46). Catalysed by galactosylceramidase: GALC (116748922).
* Sphingomyelin => N-Acylsphingosine. Sphingomyelin + H2O <=> N-Acylsphingosine + Choline phosphate (R02541, EC 3.1.4.12). Catalysed by sphingomyelin phosphodiesterase: SMPD1 (116758540); sphingomyelin phosphodiesterase 2: SMPD2 (116763524); sphingomyelin phosphodiesterase 3: SMPD3 (116744289); sphingomyelin phosphodiesterase 4: SMPD4 (116765078); ectonucleotide pyrophosphatase/phosphodiesterase family member 7: ENPP7 (116746210), 116740559.
* N-Acylsphingosine <=> Sphingomyelin. N-Acylsphingosine + Phosphatidylcholine <=> Sphingomyelin + 1,2-Diacyl-sn-glycerol (R08969, EC 2.7.8.27). Catalysed by sphingomyelin synthase / ceramide phosphoethanolamine synthase / phosphatidylethanolamine phospholipase C: SGMS2 (116754399), SGMS1 (116741663).
* N-Acylsphingosine => Ceramide phosphoethanolamine. Phosphatidylethanolamine + N-Acylsphingosine <=> Ceramide phosphoethanolamine + 1,2-Diacyl-sn-glycerol (R13541, EC 2.7.8.48). Catalysed by sphingomyelin synthase / ceramide phosphoethanolamine synthase / phosphatidylethanolamine phospholipase C: SGMS2, SGMS1.
* Digalactosylceramide => Galactosylceramide. Digalactosylceramide + H2O <=> Galactosylceramide + D-Galactose (R04019, EC 3.2.1.22). Catalysed by alpha-galactosidase: GLA (116747889).
* Sulfatide => Galactosylceramide. Sulfatide + H2O <=> Galactosylceramide + Sulfate (R04856, EC 3.1.6.8). Catalysed by arylsulfatase A: ARSA (116760980).
* Digalactosylceramide => Digalactosylceramide sulfate. 3'-Phosphoadenylyl sulfate + Digalactosylceramide <=> Adenosine 3',5'-bisphosphate + Digalactosylceramide sulfate (R05105, EC 2.8.2.11). Catalysed by galactosylceramide sulfotransferase: GAL3ST1.
* Sphingosine => N-Acylsphingosine. Acyl-CoA + Sphingosine <=> CoA + N-Acylsphingosine (R01496, EC 2.3.1.291, 2.3.1.297, 2.3.1.298, 2.3.1.299). Catalysed by sphingoid base N-stearoyltransferase: CERS1; sphingoid base N-palmitoyltransferase: CERS5, CERS6; very-long-chain ceramide synthase: CERS4, CERS2; very-long-chain ceramide synthase / ultra-long-chain ceramide synthase: CERS3.
* Sphingosine => Psychosine. UDP-alpha-D-galactose + Sphingosine <=> UDP + Psychosine (R01928, EC 2.4.1.47). Catalysed by ceramide galactosyltransferase: UGT8.
* Psychosine => Sphingosine. Psychosine + H2O <=> D-Galactose + Sphingosine (R13179, EC 3.2.1.46). Catalysed by galactosylceramidase: GALC.
* Glucosylceramide => N-Acylsphingosine. Glucosylceramide + H2O <=> D-Glucose + N-Acylsphingosine (R01498, EC 3.2.1.45). Catalysed by glucosylceramidase: GBA1 (116749587); non-lysosomal glucosylceramidase: GBA2 (116755318).
* Lactosylceramide => Glucosylceramide. Lactosylceramide + H2O <=> Glucosylceramide + D-Galactose (R03355, EC 3.2.1.23). Catalysed by beta-galactosidase: GLB1 (116761981).
* Lactosylceramide => Lactosylceramide sulfate. 3'-Phosphoadenylyl sulfate + Lactosylceramide <=> Adenosine 3',5'-bisphosphate + Lactosylceramide sulfate (R12960, EC 2.8.2.11). Catalysed by galactosylceramide sulfotransferase: GAL3ST1.
* Lactosylceramide sulfate => Lactosylceramide. Lactosylceramide sulfate + H2O <=> Lactosylceramide + Sulfate (R12961, EC 3.1.6.8). Catalysed by arylsulfatase A: ARSA.
* Lactosylceramide sulfate => Gangliotriaosylceramide-II3 sulfate. UDP-N-acetyl-D-galactosamine + Lactosylceramide sulfate <=> UDP + Gangliotriaosylceramide-II3 sulfate (R12962, EC 2.4.1.92). Catalysed by (N-Acetylneuraminyl)-galactosylglucosylceramide N-acetylgalactosaminyltransferase: B4GALNT1 (116760689).
* Gangliotriaosylceramide-II3 sulfate => Lactosylceramide sulfate. Gangliotriaosylceramide-II3 sulfate + H2O <=> Lactosylceramide sulfate + N-Acetyl-D-galactosamine (R12963, EC 3.2.1.52). Catalysed by hexosaminidase: HEXA (116749112), HEXB (116750774).
* Sphingosine 1-phosphate => Sphingosine. Sphingosine 1-phosphate + H2O <=> Sphingosine + Orthophosphate (R06521, EC 3.1.3.4). Catalysed by phospholipid phosphatase: 116750612, PLPP2, PLPP1, PLPP3; sphingosine-1-phosphate phosphatase 1: SGPP1; sphingosine-1-phosphate phosphotase 2: SGPP2.
* GM4 => Galactosylceramide. Galactosylceramide + N-Acetylneuraminate <=> GM4 + H2O (R04018, EC 3.2.1.18). Catalysed by sialidase-1: NEU1 (116762075); sialidase-2/3/4: NEU2 (116756321), NEU4 (116756776), NEU3 (116758094).
* Globoside => alpha-D-Galactosyl-(1->4)-beta-D-galactosyl-(1->4)-beta-D-glucosyl-(1<->1)-ceramide. alpha-D-Galactosyl-(1->4)-beta-D-galactosyl-(1->4)-beta-D-glucosyl-(1<->1)-ceramide + N-Acetyl-D-galactosamine <=> Globoside + H2O (R04184, EC 3.2.1.52). Catalysed by hexosaminidase: HEXA, HEXB.
* alpha-D-Galactosyl-(1->4)-beta-D-galactosyl-(1->4)-beta-D-glucosyl-(1<->1)-ceramide => Lactosylceramide. alpha-D-Galactosyl-(1->4)-beta-D-galactosyl-(1->4)-beta-D-glucosyl-(1<->1)-ceramide + H2O <=> D-Galactose + Lactosylceramide (R03618, EC 3.2.1.22). Catalysed by alpha-galactosidase: GLA.
* D-Galactosyl-N-acetyl-D-galactosaminyl-(N-acetylneuraminyl)-D-galactosyl-D-glucosylceramide => N-Acetyl-D-galactosaminyl-(N-acetylneuraminyl)-D-galactosyl-D-glucosylceramide. D-Galactosyl-N-acetyl-D-galactosaminyl-(N-acetylneuraminyl)-D-galactosyl-D-glucosylceramide + H2O <=> N-Acetyl-D-galactosaminyl-(N-acetylneuraminyl)-D-galactosyl-D-glucosylceramide + D-Galactose (R04633, EC 3.2.1.23). Catalysed by beta-galactosidase: GLB1.
* N-Acetyl-D-galactosaminyl-(N-acetylneuraminyl)-D-galactosyl-D-glucosylceramide => GM3. N-Acetyl-D-galactosaminyl-(N-acetylneuraminyl)-D-galactosyl-D-glucosylceramide + H2O <=> GM3 + N-Acetyl-D-galactosamine (R04586, EC 3.2.1.52). Catalysed by hexosaminidase: HEXA, HEXB.
* GM3 => Lactosylceramide. Lactosylceramide + N-Acetylneuraminate <=> GM3 + H2O (R03491, EC 3.2.1.18). Catalysed by sialidase-1: NEU1; sialidase-2/3/4: NEU2, NEU4, NEU3.
* GA1 => GA2. GA1 + H2O <=> GA2 + D-Galactose (R05112, EC 3.2.1.23). Catalysed by beta-galactosidase: GLB1.
* GA2 => Lactosylceramide. GA2 + H2O <=> Lactosylceramide + N-Acetyl-D-galactosamine (R03492, EC 3.2.1.52). Catalysed by hexosaminidase: HEXA, HEXB.
* D-Glucosylsphingosine => Sphingosine. D-Glucosylsphingosine + H2O <=> D-Glucose + Sphingosine (R13178, EC 3.2.1.45). Catalysed by glucosylceramidase: GBA1; non-lysosomal glucosylceramidase: GBA2.

Other genes on the map:
* 116741353: LOW QUALITY PROTEIN: ganglioside GM2 activator-like [K12383]
* GM2A (116752138): ganglioside GM2 activator [K12383]
* PSAP (116741770): prosaposin isoform X1 [K12382]

Compounds on the reference map, across all species:
L-Serine; Palmitoyl-CoA; N-Acylsphingosine; Sphingosine; Ethanolamine phosphate; Sphingomyelin; Sphinganine; Sphinganine 1-phosphate; Glucosylceramide; Lactosylceramide; Psychosine; Galactosylceramide; 3-Dehydrosphinganine; Ceramide 1-phosphate; D-Glucosylsphingosine; Globoside; Lactosylceramide sulfate; Sphingosyl-phosphocholine; GM3; alpha-D-Galactosyl-(1->4)-beta-D-galactosyl-(1->4)-beta-D-glucosyl-(1<->1)-ceramide; N-Acetyl-D-galactosaminyl-(N-acetylneuraminyl)-D-galactosyl-D-glucosylceramide; D-Galactosyl-N-acetyl-D-galactosaminyl-(N-acetylneuraminyl)-D-galactosyl-D-glucosylceramide; Ceramide 2-aminoethylphosphonate; Ceramide phosphoethanolamine; Sphingosine 1-phosphate; Sulfatide; Digalactosylceramide; Digalactosylceramide sulfate; GM4; GA2; GA1; Dihydroceramide; Phytosphingosine; Phytoceramide; Gangliotriaosylceramide-II3 sulfate

Modules complete in this genome:
* Lactosylceramide biosynthesis (M00066)
* Sphingosine biosynthesis (M00099)
* Sphingosine degradation (M00100)
* Sulfoglycolipids biosynthesis, ceramide/1-alkyl-2-acylglycerol => sulfatide/seminolipid (M00067)
* Ceramide biosynthesis (M00094)

Related pathways:
* Glycine, serine and threonine metabolism; Glycosphingolipid biosynthesis - lacto and neolacto series; Glycosphingolipid biosynthesis - globo and isoglobo series; Glycosphingolipid biosynthesis - ganglio series
